# Nitrogen metabolism - Streptomyces kordofanensis
KEGG pathway skor00910
Organism: Streptomyces kordofanensis (Prokaryotes > Bacteria > Actinomycetota > Streptomyces)
The steps and any description are KEGG's general ones. This genome's genes are matched to them by orthology.
Only part of this genome's gene assignments is listed here.
Class: Metabolism > Energy metabolism

## Reactions
  L-Glutamate <=> Ammonia. L-Glutamate + NADP+ + H2O <=> 2-Oxoglutarate + Ammonia + NADPH + H+ (R00248, EC 1.4.1.13). Catalysed by glutamate synthase (NADPH) large chain: gltB (LUW75_19205).
  L-Glutamine => L-Glutamate. 2 L-Glutamate + NADP+ <=> L-Glutamine + 2-Oxoglutarate + NADPH + H+ (R00114, EC 1.4.1.13). Catalysed by glutamate synthase (NADPH) large chain: gltB.
